One subsystem of EMBL GEMs Clostridium tepidiprofundi DSM 19306, a genome-scale metabolic model of Clostridium tepidiprofundi DSM 19306: 5 reactions and 4 genes.
The model file names no subsystems; reactions are grouped by the subsystem or pathway that their identifiers have in BiGG, VMH, KEGG or MetaCyc, so a group may be only a fragment of its pathway.

1. Calcium transport via ABC system, EC 3.6.3.8
   ATP [cytosol] + H2O [cytosol] + Calcium [extracellular space] → ADP [cytosol] + Calcium [cytosol] + H+ [cytosol] + Phosphate [cytosol]
   Genes: WP_066822214.1

2. L-Lactate dehydrogenase (ubiquinone), EC 1.1.2.3
   L-Lactate + Ubiquinone-8 → Pyruvate + Ubiquinol-8  (cytosol)
   Genes: WP_066827054.1

3. L-Lactate dehydrogenase (menaquinone), EC 1.1.2.3
   L-Lactate + Menaquinone 8 → Menaquinol 8 + Pyruvate  (cytosol)
   Genes: WP_066827054.1

4. Nitrate reductase (Ubiquinol-8)
   2 H+ [cytosol] + Nitrate [cytosol] + Ubiquinol-8 [cytosol] → H2O [cytosol] + Nitrite [cytosol] + Ubiquinone-8 [cytosol] + 2 H+ [extracellular space]

5. Thioredoxin reductase (NADPH), EC 1.8.1.9
   H+ + NADPH + Oxidized thioredoxin → NADP+ + Reduced thioredoxin  (cytosol)
   Genes: WP_066823091.1 or WP_066824465.1

Genes: WP_066822214.1, WP_066827054.1, WP_066823091.1, WP_066824465.1

Subsystem: Oxidative Phosphorylation